Carbohydrate metabolism > starch metabolism > biosynthesis > ISA1-ISA2 isoamylase-type starch debranching complex > component ISA1
Oryza sativa ssp. japonica, MapMan bin assignment (PLAZA 5.0)

Identifier: 3.2.2.6.1
Parent bin: Carbohydrate metabolism > starch metabolism > biosynthesis > ISA1-ISA2 isoamylase-type starch debranching complex

Genes assigned to this bin (1):
- LOC4346068 (isoamylase 1, chloroplastic-like)
